# RNA processing > organelle machinery > RNA modification > C-to-U RNA editing > PPR-type RNA editing factor activities > RNA editing factor (POCO)

Organism: Brassica rapa
Source: MapMan bin assignment (PLAZA 5.0)

Genes assigned to this bin (2):
- BraA05t22202Z
- BraA06t24328Z

Identifier: 16.11.3.3.4.20
Parent bin: RNA processing > organelle machinery > RNA modification > C-to-U RNA editing > PPR-type RNA editing factor activities
